Organism: Zea mays
Source: MapMan bin assignment (PLAZA 5.0)

Plasmodesmal protein (5):
LOC100281835, LOC100285264, LOC100382742, LOC103629988, LOC103653851

MapMan bin: External stimuli response > virus > virus movement
Identifier: 26.11.1
Parent bin: External stimuli response > virus
Child terms with annotated genes: External stimuli response > virus > virus movement > plasmodesmal protein (PDLP) (5)
